Pathway: Cationic antimicrobial peptide (CAMP) resistance - Flavobacterium ammonificans
KEGG pathway fao01503
Organism: Flavobacterium ammonificans (Prokaryotes > Bacteria > Bacteroidota > Flavobacterium)
Projected from a reference pathway through KEGG orthologs, so not all of it need apply to this organism.
Class: Human Diseases > Drug resistance: antimicrobial

Cationic antimicrobial peptides (CAMPs) play an important role in host defense against microbial infection and are key components of the innate immune response. These are found among all classes of life ranging from prokaryotes to humans. In addition to the natural peptides, thousands of synthetic variants have been produced. CAMPs weaken the integrity of the bacterial inner and outer membranes and subsequently kill bacterial cells. On the other hand, bacteria have developed a number of mechanisms against CAMPs. These resistance mechanisms include decreased affinity to CAMPs by substitution of anionic cell surface constituents with cationic molecules; biosynthesis and crosslinking of cell envelope components; external trapping mechanisms that bind or neutralize the CAMPs by direct secretion of proteins, or the release of CAMPs binding molecules from the host cell surface; membrane efflux pumps; and production of peptidases.

## Interactions and regulation (reference wiring, genes placed by orthology)
* Key: -> activation, -| inhibition, => induced expression, =| repressed expression, --- binding, -+- dissociation, ..> indirect effect, -/- lost interaction, ... state change.
* SHINM13_01120 [acrA]/SHINM13_11210 [acrA]/SHINM13_16380 [acrA] --- SHINM13_01110 [acrB]/SHINM13_11200 [acrB]/SHINM13_16370 [acrB]
* the complex of SHINM13_01120 [acrA]/SHINM13_11210 [acrA]/SHINM13_16380 [acrA] + SHINM13_01110 [acrB]/SHINM13_11200 [acrB]/SHINM13_16370 [acrB] --- SHINM13_01130 [tolC] group (SHINM13_01130 [tolC], SHINM13_02120 [tolC], SHINM13_07790 [tolC], SHINM13_14490 [tolC], SHINM13_16360 [tolC])
* lpxA -> KDO2-lipid A

## Genes
* SHINM13_17840: N-acetylmuramoyl-L-alanine amidase [K01448; EC 3.5.1.28]
* ppiC (SHINM13_12990): peptidyl-prolyl cis-trans isomerase [K03767; EC 5.2.1.8]
* SHINM13_01120: RND transporter [K03585]
* SHINM13_11210: hemolysin D [K03585]
* SHINM13_16380: MexH family multidrug efflux RND transporter periplasmic adaptor subunit [K03585]
* SHINM13_01110: multidrug transporter AcrB [K18138]
* SHINM13_11200: multidrug transporter AcrB [K18138]
* SHINM13_16370: acriflavin resistance protein [K18138]
* SHINM13_01130: transporter [K12340]
* SHINM13_02120: transporter [K12340]
* SHINM13_07790: transporter [K12340]
* SHINM13_14490: transporter [K12340]
* SHINM13_16360: transporter [K12340]
* lpxA (SHINM13_16670): acyl-[acyl-carrier-protein]--UDP-N-acetylglucosamine O-acyltransferase [K00677; EC 2.3.1.129]
